Protein biosynthesis > organelle machinery
Miscanthus sinensis, MapMan bin assignment (PLAZA 5.0)

Identifier: 17.7
Parent bin: Protein biosynthesis
Child terms with annotated genes: Protein biosynthesis > organelle machinery > mitochondrial ribosome (122); Protein biosynthesis > organelle machinery > plastidial ribosome (103); Protein biosynthesis > organelle machinery > translation initiation (10); Protein biosynthesis > organelle machinery > translation elongation (16); Protein biosynthesis > organelle machinery > translation termination (14); Protein biosynthesis > organelle machinery > peptide deformylation (2)

Protein biosynthesis > organelle machinery > mitochondrial ribosome (122):
Misin04G363500 Misin05G019300 Misin03G339300 Misin15G187300 Misin03G288000 Misin09G015000 Misin06G122100 Misin08G313800 Misin17G202200 MisinT090700 Misin06G091700 Misin05G111900 Misin07G438200 Misin09G015400 Misin06G358100 Misin13G014900 Misin01G164700 Misin03G020000 Misin13G145000 Misin16G235500 MisinT295000 Misin06G256900 Misin08G283900 Misin06G291000 Misin17G209700
Misin01G043100 Misin05G207800 Misin07G493500 Misin19G239800 Misin03G214400 Misin07G188000 Misin02G100700 Misin15G008400 Misin02G016100 Misin07G134900 Misin02G155600 Misin07G334000 Misin19G155100 Misin03G298400 Misin01G391900 Misin01G207600 Misin07G193700 Misin01G119100 Misin11G057000 Misin01G194200 Misin02G079600 Misin13G056600 Misin18G253600 Misin05G207700 Misin06G024700
Misin13G053600 Misin07G069400 Misin01G225200 Misin10G013600 Misin18G011800 Misin07G212300 Misin01G090500 Misin16G198600 Misin03G251400 Misin04G312600 Misin15G189200 Misin01G079500 Misin08G235400 Misin06G016200 Misin13G014400 MisinT421600 Misin07G529700 Misin12G009200 Misin02G107200 Misin05G245200 Misin13G174500 Misin17G230700 MisinT339700 Misin12G060600 Misin12G045900
Misin07G423100 Misin04G234400 Misin16G237400 Misin07G297400 Misin06G317100 Misin01G113300 Misin15G017400 Misin14G050100 MisinT362200 Misin07G241400 Misin19G017900 Misin07G003200 Misin01G024500 Misin01G187200 Misin13G007100 Misin16G204200 Misin07G081000 Misin03G063300 Misin14G045300 Misin05G135500 Misin16G232100 MisinT108300 Misin04G356000 Misin05G298900 Misin13G119600
Misin04G381800 Misin17G027000 Misin07G187800 Misin01G033000 Misin06G195900 Misin08G091400 Misin05G400700 MisinT231200 Misin02G019500 MisinT305000 Misin05G357500 Misin03G298600 Misin04G043300 Misin18G160400 Misin02G168200 Misin06G368400 Misin07G218100 Misin12G023800 Misin02G075700 Misin06G025000 Misin17G233200 Misin02G387700

Protein biosynthesis > organelle machinery > plastidial ribosome (103):
Misin05G226000, Misin08G226700, Misin01G433100, MisinT160200, Misin04G142300, Misin17G148400, Misin16G189500, Misin01G353300, Misin01G406200, Misin01G019700, Misin19G201200, Misin03G069300, Misin02G100700, Misin12G107000, Misin16G161300, Misin10G163900, Misin16G026800, Misin08G290100, Misin05G130100, Misin02G434500, Misin08G199400, Misin01G031900, Misin05G201600, Misin02G402700, Misin18G027600,
Misin19G268100, Misin01G255800, Misin01G071000, MisinT285300, Misin11G043300, Misin01G505300, MisinT420000, Misin05G216700, Misin02G054400, Misin06G258000, Misin01G113300, Misin07G403400, MisinT421600, Misin06G208600, Misin01G373700, Misin02G363800, Misin07G429500, Misin02G163800, Misin02G002400, Misin18G234200, Misin17G027000, Misin16G127700, Misin07G033100, Misin02G351600, Misin03G109500,
Misin09G032400, Misin05G409100, Misin07G308200, Misin07G112200, Misin07G531000, Misin01G172600, Misin04G323700, MisinT494000, Misin01G220700, Misin08G315200, MisinT390300, Misin07G069400, Misin02G387700, Misin01G503400, Misin05G370200, Misin19G208900, Misin19G026000, Misin01G391900, Misin07G187800, Misin06G079200, Misin17G127600, Misin05G095500, Misin09G112900, Misin02G444700, Misin16G012400,
Misin01G256100, Misin13G014400, Misin11G267500, Misin06G362300, Misin08G303400, Misin02G495600, Misin06G376200, Misin13G014900, Misin05G266700, Misin07G511100, Misin06G215500, Misin18G204100, MisinT186800, Misin07G475200, Misin12G051800, MisinT290100, Misin03G073900, Misin01G455900, Misin02G018400, Misin17G131100, Misin08G111700, Misin06G262400, Misin11G097500, Misin08G225800, Misin06G112900,
MisinT396500, Misin01G010400, Misin15G075700

Protein biosynthesis > organelle machinery > translation initiation (10):
- Misin15G195000
- MisinT539300
- Misin05G211500
- Misin05G210600
- Misin12G093300
- Misin11G092900
- Misin17G175600
- Misin05G095400
- Misin16G170900
- Misin07G523100

Protein biosynthesis > organelle machinery > translation elongation (16):
Misin04G384700, Misin17G006500, MisinT435100, Misin15G023100, Misin12G158100, Misin11G157300, Misin14G043800, Misin01G040700, Misin01G005100, Misin16G032200, Misin03G355300, Misin08G189600, Misin01G008900, Misin16G018100, Misin06G170800, MisinT343400

Protein biosynthesis > organelle machinery > translation termination (14):
Misin01G378700, Misin04G314300, Misin07G214600, Misin07G519100, Misin08G325000, Misin10G170500, Misin11G123700, Misin12G129800, Misin12G130300, Misin13G008200, Misin16G118800, Misin17G123400, MisinT122600, MisinT439000

Protein biosynthesis > organelle machinery > peptide deformylation (2):
- Misin06G211500
- MisinT208100
